CTP biosynthesis via salvage pathway in Cloacibacterium normanense

Class: Pyrimidine metabolism. Proteins placed by automatic annotation (unreviewed entries).

Sub-pathway: CTP from cytidine
Step 1 of 3: uridine/cytidine kinase (EC 2.7.1.48). Genes: udk (BHF72_2571, A0A1E5UDM5)
  uridine + ATP = UMP + ADP + H(+) [RHEA:16825]
  cytidine + ATP = CMP + ADP + H(+) [RHEA:24674]
